Nicotinate and nicotinamide metabolism - Candidatus Megaera endosymbiont of Mesostigma viride
KEGG pathway menm00760
Organism: Candidatus Megaera endosymbiont of Mesostigma viride (Prokaryotes > Bacteria > Alphaproteobacteria > Megaera)
Genes are placed on KEGG's reference pathway by orthology. The organism may not use every step.
Class: Metabolism > Metabolism of cofactors and vitamins

[Reactions]
* NAD+ => NADP+. ATP + NAD+ <=> ADP + NADP+ (R00104, EC 2.7.1.23). Catalysed by NAD+ kinase: LF888_03620.
* NAD+ <=> NADP+. NADPH + NAD+ + H+ <=> NADP+ + NADH + H+ (R13176, EC 7.1.1.1). Catalysed by proton-translocating NAD(P)+ transhydrogenase subunit alpha: LF888_04890, LF888_04895; proton-translocating NAD(P)+ transhydrogenase subunit beta: LF888_04900.
